L-threonine degradation via oxydo-reductase pathway in Paludibacter jiangxiensis

Class: Amino-acid degradation. Proteins placed by automatic annotation (unreviewed entries).

Sub-pathway: glycine from L-threonine
Step 1 of 2: L-threonine 3-dehydrogenase (EC 1.1.1.103). Genes: tdh (PJIAN_4860, A0A161LTJ1)
  L-threonine + NAD(+) = (2S)-2-amino-3-oxobutanoate + NADH + H(+) [RHEA:13161]
Step 2 of 2: glycine C-acetyltransferase (EC 2.3.1.29). Genes: kbl (PJIAN_4862, A0A161LXL6)
  glycine + acetyl-CoA = (2S)-2-amino-3-oxobutanoate + CoA [RHEA:20736]
